Peptidoglycan recycling in Alloacidobacterium dinghuense

Class: Cell wall biogenesis. Proteins placed by automatic annotation (unreviewed entries).

Member: anhydro-N-acetylmuramic acid kinase (EC 2.7.1.170). Genes: anmK (H7849_03220, A0A7G8BKD6)
  1,6-anhydro-N-acetyl-beta-muramate + ATP + H2O = N-acetyl-D-muramate 6-phosphate + ADP + H(+) [RHEA:24952]
